RNA processing > RNA surveillance > exosome complex > EXO9 core complex > component RRP41
Oryza sativa Kitaake, MapMan bin assignment (PLAZA 5.0)

Identifier: 16.4.1.1.2
Parent bin: RNA processing > RNA surveillance > exosome complex > EXO9 core complex

Genes assigned to this bin (1):
- OsKitaake09g020700
